Organism: Parvularcula bermudensis HTCC2503, genome GCF_000152825.2 (Alphaproteobacteria); 8 of 12 orthologous groups of one pathway present.

- AtpA, FoF1-type ATP synthase, alpha subunit (COG0056; EC 7.1.2.2): PB2503_RS04710 (WP_013300087.1, 510 aa)
- AtpD, FoF1-type ATP synthase, beta subunit (COG0055; EC 7.1.2.2): PB2503_RS04725 (WP_013300090.1, 474 aa)
- AtpG, FoF1-type ATP synthase, gamma subunit (COG0224; EC 7.1.2.2): PB2503_RS04720 (WP_013300089.1, 292 aa)
- AtpH, FoF1-type ATP synthase, delta subunit (COG0712; EC 7.1.2.2): PB2503_RS04705 (WP_013300086.1, 182 aa)
- AtpC, FoF1-type ATP synthase, epsilon subunit (COG0355; EC 7.1.2.2): PB2503_RS04745 (WP_013300094.1, 126 aa)
- AtpB, FoF1-type ATP synthase, membrane subunit a (COG0356; EC 7.1.2.2): PB2503_RS01670 (WP_013299479.1, 282 aa)
- AtpF, FoF1-type ATP synthase, membrane subunit b or b' (COG0711; EC 7.1.2.2): PB2503_RS01680 (WP_013299481.1, 196 aa), PB2503_RS01685 (WP_148235154.1, 195 aa)
- AtpE, FoF1-type ATP synthase, membrane subunit c/Archaeal/vacuolar-type H+-ATPase, subunit K (COG0636; EC 7.1.2.2): PB2503_RS01675 (WP_013299480.1, 74 aa)
Not found in this genome: AtpI (COG3312), AtpZ (COG5336), Atp1 (COG5756), AtpR (COG5757)

Pathway or system: FoF1-type ATP synthase.
